# Vesicle trafficking > post-Golgi trafficking > target membrane fusion > membrane fusion complexes > Qbc-type SNARE components > SNAP25-group component

Organism: Capsicum annuum
Source: MapMan bin assignment (PLAZA 5.0)

Genes assigned to this bin (3):
- CAN.G1340.2
- CAN.G479.30
- CAN.G587.27

Identifier: 22.3.5.1.3.1
Parent bin: Vesicle trafficking > post-Golgi trafficking > target membrane fusion > membrane fusion complexes > Qbc-type SNARE components
